EMBL GEMs Enterobacter kobei: Cell Envelope Biosynthesis
Organism: Enterobacter kobei
134 reactions and 60 genes.
The model file names no subsystems; reactions are grouped by the subsystem or pathway that their identifiers have in BiGG, VMH, KEGG or MetaCyc, so a group may be only a fragment of its pathway.

1. 3-oxoacyl-[acyl-carrier-protein] reductase (n-C4:0) (3OAR40), EC 1.1.1.100
   Acetoacetyl-ACP + H+ + NADPH ⇌ (3R)-3-Hydroxyacyl-[acyl-carrier protein] + NADP+  (cytosol)
   Genes: WP_088219014.1 or WP_088219643.1 or WP_088220501.1 or WP_088221941.1

2. 3-hydroxyacyl-[acyl-carrier-protein] dehydratase (n-C4:0) (3HAD40), EC 4.2.1.58
   (3R)-3-Hydroxyacyl-[acyl-carrier protein] → But-2-enoyl-[acyl-carrier protein] + H2O  (cytosol)
   Genes: WP_006173598.1 or WP_088219732.1

3. Enoyl-[acyl-carrier-protein] reductase (NADH) (n-C4:0) (EAR40x), EC 2.3.1.-
   But-2-enoyl-[acyl-carrier protein] + H+ + NADH → Butyryl-ACP (n-C4:0ACP) + NAD+  (cytosol)
   Genes: WP_072568604.1 or WP_088221908.1

4. 3-oxoacyl-[acyl-carrier-protein] synthase (n-C6:0) (3OAS60), EC 2.3.1.86
   Butyryl-ACP (n-C4:0ACP) + H+ + Malonyl-[acyl-carrier protein] → 3-Oxohexanoyl-[acyl-carrier protein] + Acyl carrier protein + CO2  (cytosol)
   Genes: WP_088219310.1 or WP_088219642.1 or WP_088221053.1 or WP_088221056.1

5. 3-oxoacyl-[acyl-carrier-protein] reductase (n-C6:0) (3OAR60), EC 2.3.1.86
   3-Oxohexanoyl-[acyl-carrier protein] + H+ + NADPH ⇌ (R)-3-Hydroxyhexanoyl-[acyl-carrier protein] + NADP+  (cytosol)
   Genes: WP_088219014.1 or WP_088219643.1 or WP_088220501.1 or WP_088221941.1

6. 3-hydroxyacyl-[acyl-carrier-protein] dehydratase (n-C6:0) (3HAD60), EC 4.2.1.59
   (R)-3-Hydroxyhexanoyl-[acyl-carrier protein] → H2O + Trans-Hex-2-enoyl-[acyl-carrier protein]  (cytosol)
   Genes: WP_006173598.1 or WP_088219732.1

7. Enoyl-[acyl-carrier-protein] reductase (NADH) (n-C6:0) (EAR60x), EC 2.3.1.-
   H+ + NADH + Trans-Hex-2-enoyl-[acyl-carrier protein] → Hexanoyl-ACP (n-C6:0ACP) + NAD+  (cytosol)
   Genes: WP_072568604.1 or WP_088221908.1

8. 3-oxoacyl-[acyl-carrier-protein] synthase (n-C8:0) (3OAS80), EC 2.3.1.86
   H+ + Hexanoyl-ACP (n-C6:0ACP) + Malonyl-[acyl-carrier protein] → 3-Oxooctanoyl-[acyl-carrier protein] + Acyl carrier protein + CO2  (cytosol)
   Genes: WP_088219310.1 or WP_088219642.1 or WP_088221053.1 or WP_088221056.1

9. 3-oxoacyl-[acyl-carrier-protein] reductase (n-C8:0) (3OAR80), EC 2.3.1.86
   3-Oxooctanoyl-[acyl-carrier protein] + H+ + NADPH ⇌ (R)-3-Hydroxyoctanoyl-[acyl-carrier protein] + NADP+  (cytosol)
   Genes: WP_088219014.1 or WP_088219643.1 or WP_088220501.1 or WP_088221941.1

10. 3-hydroxyacyl-[acyl-carrier-protein] dehydratase (n-C8:0) (3HAD80), EC 4.2.1.59
   (R)-3-Hydroxyoctanoyl-[acyl-carrier protein] → H2O + Trans-Oct-2-enoyl-[acyl-carrier protein]  (cytosol)
   Genes: WP_006173598.1 or WP_088219732.1

11. Enoyl-[acyl-carrier-protein] reductase (NADH) (n-C8:0) (EAR80x), EC 2.3.1.-
   H+ + NADH + Trans-Oct-2-enoyl-[acyl-carrier protein] → NAD+ + Octanoyl-ACP (n-C8:0ACP)  (cytosol)
   Genes: WP_072568604.1 or WP_088221908.1

12. 3-oxoacyl-[acyl-carrier-protein] synthase (n-C10:0) (3OAS100), EC 2.3.1.86
   H+ + Malonyl-[acyl-carrier protein] + Octanoyl-ACP (n-C8:0ACP) → 3-Oxodecanoyl-[acyl-carrier protein] + Acyl carrier protein + CO2  (cytosol)
   Genes: WP_088219310.1 or WP_088219642.1 or WP_088221053.1 or WP_088221056.1

13. 3-oxoacyl-[acyl-carrier-protein] reductase (n-C10:0) (3OAR100), EC 2.3.1.86
   3-Oxodecanoyl-[acyl-carrier protein] + H+ + NADPH ⇌ (R)-3-Hydroxydecanoyl-[acyl-carrier protein] + NADP+  (cytosol)
   Genes: WP_088219014.1 or WP_088219643.1 or WP_088220501.1 or WP_088221941.1

14. 3-hydroxyacyl-[acyl-carrier-protein] dehydratase (n-C10:0) (3HAD100), EC 4.2.1.59
   (R)-3-Hydroxydecanoyl-[acyl-carrier protein] → H2O + Trans-Dec-2-enoyl-[acyl-carrier protein]  (cytosol)
   Genes: WP_006173598.1 or WP_088219732.1

15. Enoyl-[acyl-carrier-protein] reductase (NADH) (n-C10:0) (EAR100x), EC 2.3.1.-
   H+ + NADH + Trans-Dec-2-enoyl-[acyl-carrier protein] → Decanoyl-ACP (n-C10:0ACP) + NAD+  (cytosol)
   Genes: WP_072568604.1 or WP_088221908.1

16. 3-oxoacyl-[acyl-carrier-protein] synthase (n-C12:0) (3OAS120), EC 2.3.1.86
   Decanoyl-ACP (n-C10:0ACP) + H+ + Malonyl-[acyl-carrier protein] → 3-Oxododecanoyl-[acyl-carrier protein] + Acyl carrier protein + CO2  (cytosol)
   Genes: WP_088219310.1 or WP_088219642.1 or WP_088221053.1 or WP_088221056.1

17. 3-oxoacyl-[acyl-carrier-protein] reductase (n-C12:0) (3OAR120), EC 2.3.1.86
   3-Oxododecanoyl-[acyl-carrier protein] + H+ + NADPH ⇌ (R)-3-Hydroxydodecanoyl-[acyl-carrier protein] + NADP+  (cytosol)
   Genes: WP_088219014.1 or WP_088219643.1 or WP_088220501.1 or WP_088221941.1

18. 3-hydroxyacyl-[acyl-carrier-protein] dehydratase (n-C12:0) (3HAD120), EC 4.2.1.59
   (R)-3-Hydroxydodecanoyl-[acyl-carrier protein] → H2O + Trans-Dodec-2-enoyl-[acyl-carrier protein]  (cytosol)
   Genes: WP_006173598.1 or WP_088219732.1

19. Enoyl-[acyl-carrier-protein] reductase (NADH) (n-C12:0) (EAR120x), EC 2.3.1.-
   H+ + NADH + Trans-Dodec-2-enoyl-[acyl-carrier protein] → Dodecanoyl-ACP (n-C12:0ACP) + NAD+  (cytosol)
   Genes: WP_072568604.1 or WP_088221908.1

20. 3-oxoacyl-[acyl-carrier-protein] synthase (n-C14:0) (3OAS140), EC 2.3.1.86
   Dodecanoyl-ACP (n-C12:0ACP) + H+ + Malonyl-[acyl-carrier protein] → 3-Oxotetradecanoyl-[acyl-carrier protein] + Acyl carrier protein + CO2  (cytosol)
   Genes: WP_088219310.1 or WP_088219642.1 or WP_088221053.1 or WP_088221056.1

21. 3-oxoacyl-[acyl-carrier-protein] reductase (n-C14:0) (3OAR140), EC 2.3.1.86
   3-Oxotetradecanoyl-[acyl-carrier protein] + H+ + NADPH ⇌ (R)-3-Hydroxytetradecanoyl-[acyl-carrier protein] + NADP+  (cytosol)
   Genes: WP_088219014.1 or WP_088219643.1 or WP_088220501.1 or WP_088221941.1

22. 3-hydroxyacyl-[acyl-carrier-protein] dehydratase (n-C14:0) (3HAD140), EC 4.2.1.59
   (R)-3-Hydroxytetradecanoyl-[acyl-carrier protein] → H2O + Trans-Tetradec-2-enoyl-[acyl-carrier protein]  (cytosol)
   Genes: WP_006173598.1 or WP_088219732.1

23. Enoyl-[acyl-carrier-protein] reductase (NADH) (n-C14:0) (EAR140x), EC 2.3.1.-
   H+ + NADH + Trans-Tetradec-2-enoyl-[acyl-carrier protein] → Myristoyl-ACP (n-C14:0ACP) + NAD+  (cytosol)
   Genes: WP_072568604.1 or WP_088221908.1

24. 3-oxoacyl-[acyl-carrier-protein] synthase (n-C16:0) (3OAS160), EC 2.3.1.86
   H+ + Malonyl-[acyl-carrier protein] + Myristoyl-ACP (n-C14:0ACP) → 3-Oxohexadecanoyl-[acyl-carrier protein] + Acyl carrier protein + CO2  (cytosol)
   Genes: WP_088219310.1 or WP_088219642.1 or WP_088221053.1 or WP_088221056.1

25. 3-oxoacyl-[acyl-carrier-protein] reductase (n-C16:0) (3OAR160), EC 2.3.1.86
   3-Oxohexadecanoyl-[acyl-carrier protein] + H+ + NADPH ⇌ R-3-hydroxypalmitoyl-[acyl-carrier protein] + NADP+  (cytosol)
   Genes: WP_088219014.1 or WP_088219643.1 or WP_088220501.1 or WP_088221941.1

26. 3-hydroxyacyl-[acyl-carrier-protein] dehydratase (n-C16:0) (3HAD160), EC 4.2.1.59
   R-3-hydroxypalmitoyl-[acyl-carrier protein] → H2O + Trans-Hexadec-2-enoyl-[acyl-carrier protein]  (cytosol)
   Genes: WP_006173598.1 or WP_088219732.1

27. Enoyl-[acyl-carrier-protein] reductase (NADH) (n-C16:0) (EAR160x), EC 1.3.1.9
   H+ + NADH + Trans-Hexadec-2-enoyl-[acyl-carrier protein] → NAD+ + Palmitoyl-ACP (n-C16:0ACP)  (cytosol)
   Genes: WP_072568604.1 or WP_088221908.1

28. 3-oxoacyl-[acyl-carrier-protein] synthase (n-C18:0) (3OAS180), EC 2.3.1.41
   H+ + Malonyl-[acyl-carrier protein] + Palmitoyl-ACP (n-C16:0ACP) → 3-Oxooctadecanoyl-[acyl-carrier protein] + Acyl carrier protein + CO2  (cytosol)
   Genes: WP_088219310.1 or WP_088219642.1 or WP_088221053.1 or WP_088221056.1

29. 3-oxoacyl-[acyl-carrier-protein] reductase (n-C18:0) (3OAR180), EC 1.1.1.100
   3-Oxooctadecanoyl-[acyl-carrier protein] + H+ + NADPH ⇌ (R)-3-Hydroxyoctadecanoyl-[acyl-carrier protein] + NADP+  (cytosol)
   Genes: WP_088219014.1 or WP_088219643.1 or WP_088220501.1 or WP_088221941.1

30. 3-hydroxyacyl-[acyl-carrier-protein] dehydratase (n-C18:0) (3HAD180), EC 4.2.1.61
   (R)-3-Hydroxyoctadecanoyl-[acyl-carrier protein] → H2O + Trans-octadec-2-enoyl-[acyl-carrier protein]  (cytosol)
   Genes: WP_006173598.1 or WP_088219732.1

31. Enoyl-[acyl-carrier-protein] reductase (NADH) (n-C18:0) (EAR180x), EC 1.3.1.9
   H+ + NADH + Trans-octadec-2-enoyl-[acyl-carrier protein] → NAD+ + Octadecanoyl-ACP (n-C18:0ACP)  (cytosol)
   Genes: WP_072568604.1 or WP_088221908.1

32. Enoyl-[acyl-carrier-protein] reductase (NADPH) (n-C18:0) (EAR180y), EC 1.3.1.10
   H+ + NADPH + Trans-octadec-2-enoyl-[acyl-carrier protein] → NADP+ + Octadecanoyl-ACP (n-C18:0ACP)  (cytosol)
   Genes: WP_072568604.1

33. Acyl-[acyl-carrier-protein] synthetase (n-C14:0) (AACPS1), EC 6.2.1.20
   Acyl carrier protein + ATP + Tetradecanoate (n-C14:0) → AMP + Myristoyl-ACP (n-C14:0ACP) + Diphosphate  (cytosol)
   Genes: WP_088221412.1 or WP_088221484.1 or (WP_072568162.1 and WP_088221412.1)

34. Fatty-acyl-ACP hydrolase (FA140ACPHi), EC 3.1.2.14
   H2O + Myristoyl-ACP (n-C14:0ACP) → Acyl carrier protein + H+ + Tetradecanoate (n-C14:0)  (cytosol)
   Genes: WP_088220260.1

35. Acyl-[acyl-carrier-protein] synthetase  (n-C14:1) (AACPS2), EC 6.2.1.20
   Acyl carrier protein + ATP + Tetradecenoate (n-C14:1) → AMP + Diphosphate + Cis-tetradec-7-enoyl-[acyl-carrier protein] (n-C14:1)  (cytosol)
   Genes: WP_088221412.1 or WP_088221484.1 or (WP_072568162.1 and WP_088221412.1)

36. 3-oxoacyl-[acyl-carrier-protein] synthase (n-C16:1) (3OAS161), EC 2.3.1.41
   H+ + Malonyl-[acyl-carrier protein] + Cis-tetradec-7-enoyl-[acyl-carrier protein] (n-C14:1) → 3-oxo-cis-palm-9-eoyl-[acyl-carrier protein] + Acyl carrier protein + CO2  (cytosol)
   Genes: WP_088219310.1 or WP_088221053.1 or WP_088221056.1

37. 3-oxoacyl-[acyl-carrier-protein] reductase (n-C16:1) (3OAR161), EC 1.1.1.100
   3-oxo-cis-palm-9-eoyl-[acyl-carrier protein] + H+ + NADPH → (R)-3-hydroxy-cis-palm-9-eoyl-[acyl-carrier protein] + NADP+  (cytosol)
   Genes: WP_088219014.1 or WP_088219643.1 or WP_088220501.1 or WP_088221941.1

38. 3-hydroxyacyl-[acyl-carrier-protein] dehydratase (n-C16:1) (3HAD161), EC 4.2.1.61
   (R)-3-hydroxy-cis-palm-9-eoyl-[acyl-carrier protein] → H2O + Trans-3-cis-9-palmitoleoyl-[acyl-carrier protein]  (cytosol)
   Genes: WP_006173598.1 or WP_088219732.1

39. Enoyl-[acyl-carrier-protein] reductase (NADH) (n-C16:1) (EAR161x), EC 1.3.1.9
   H+ + NADH + Trans-3-cis-9-palmitoleoyl-[acyl-carrier protein] → Cis-hexadec-9-enoyl-[acyl-carrier protein] (n-C16:1) + NAD+  (cytosol)
   Genes: WP_072568604.1 or WP_088221908.1

40. 3-oxoacyl-[acyl-carrier-protein] synthase (n-C18:1) (3OAS181), EC 2.3.1.179
   H+ + Cis-hexadec-9-enoyl-[acyl-carrier protein] (n-C16:1) + Malonyl-[acyl-carrier protein] → 3-oxo-cis-vacc-11-enoyl-[acyl-carrier protein] + Acyl carrier protein + CO2  (cytosol)
   Genes: WP_088219642.1 or WP_088221053.1 or WP_088221056.1

41. 3-oxoacyl-[acyl-carrier-protein] reductase (n-C18:1) (3OAR181), EC 1.1.1.100
   3-oxo-cis-vacc-11-enoyl-[acyl-carrier protein] + H+ + NADPH → (R)-3-hydroxy-cis-vacc-11-enoyl-[acyl-carrier protein] + NADP+  (cytosol)
   Genes: WP_088219014.1 or WP_088219643.1 or WP_088220501.1 or WP_088221941.1

42. 3-hydroxyacyl-[acyl-carrier-protein] dehydratase (n-C18:1) (3HAD181), EC 4.2.1.61
   (R)-3-hydroxy-cis-vacc-11-enoyl-[acyl-carrier protein] → H2O + Trans-3-cis-11-vacceoyl-[acyl-carrier protein]  (cytosol)
   Genes: WP_006173598.1 or WP_088219732.1

43. Enoyl-[acyl-carrier-protein] reductase (NADH) (n-C18:1) (EAR181x), EC 1.3.1.9
   H+ + NADH + Trans-3-cis-11-vacceoyl-[acyl-carrier protein] → NAD+ + Cis-octadec-11-enoyl-[acyl-carrier protein] (n-C18:1)  (cytosol)
   Genes: WP_072568604.1 or WP_088221908.1

44. Enoyl-[acyl-carrier-protein] reductase (NADPH) (n-C18:1) (EAR181y), EC 1.3.1.10
   H+ + NADPH + Trans-3-cis-11-vacceoyl-[acyl-carrier protein] → NADP+ + Cis-octadec-11-enoyl-[acyl-carrier protein] (n-C18:1)  (cytosol)
   Genes: WP_072568604.1

45. Acyl-[acyl-carrier-protein] synthetase  (n-C16:0) (AACPS3), EC 6.2.1.20
   Acyl carrier protein + ATP + Hexadecanoate (n-C16:0) → AMP + Palmitoyl-ACP (n-C16:0ACP) + Diphosphate  (cytosol)
   Genes: WP_088221412.1 or WP_088221484.1 or (WP_072568162.1 and WP_088221412.1)

46. Fatty-acyl-ACP hydrolase (FA160ACPHi), EC 3.1.2.14
   H2O + Palmitoyl-ACP (n-C16:0ACP) → Acyl carrier protein + H+ + Hexadecanoate (n-C16:0)  (cytosol)
   Genes: WP_088220260.1

47. Acyl-[acyl-carrier-protein] synthetase  (n-C16:1) (AACPS4)
   Acyl carrier protein + ATP + Hexadecenoate (n-C16:1) → AMP + Cis-hexadec-9-enoyl-[acyl-carrier protein] (n-C16:1) + Diphosphate  (cytosol)
   Genes: WP_088221412.1 or WP_088221484.1 or (WP_072568162.1 and WP_088221412.1)

48. Fatty-acyl-ACP hydrolase (FA161ACPHi), EC 3.1.2.14
   H2O + Cis-hexadec-9-enoyl-[acyl-carrier protein] (n-C16:1) → Acyl carrier protein + H+ + Hexadecenoate (n-C16:1)  (cytosol)
   Genes: WP_088220260.1

49. Acyl-[acyl-carrier-protein] synthetase  (n-C18:1) (AACPS5)
   Acyl carrier protein + ATP + Octadecenoate (n-C18:1) → AMP + Cis-octadec-11-enoyl-[acyl-carrier protein] (n-C18:1) + Diphosphate  (cytosol)
   Genes: WP_088221412.1 or WP_088221484.1 or (WP_072568162.1 and WP_088221412.1)

50. Acyl-[acyl-carrier-protein] synthetase  (n-C18:0) (AACPS6), EC 6.2.1.20
   Acyl carrier protein + ATP + Octadecanoate (n-C18:0) → AMP + Octadecanoyl-ACP (n-C18:0ACP) + Diphosphate  (cytosol)
   Genes: WP_088221484.1 or (WP_072568162.1 and WP_088221412.1)

51. Acyl-[acyl-carrier-protein] synthetase  (n-C12:0) (AACPS7), EC 6.2.1.
   Acyl carrier protein + ATP + Dodecanoate (n-C12:0) → AMP + Dodecanoyl-ACP (n-C12:0ACP) + Diphosphate  (cytosol)
   Genes: WP_088221484.1 or (WP_072568162.1 and WP_088221412.1)

52. Fatty-acyl-ACP hydrolase (FA120ACPHi), EC 3.1.2.21
   Dodecanoyl-ACP (n-C12:0ACP) + H2O → Acyl carrier protein + Dodecanoate (n-C12:0) + H+  (cytosol)
   Genes: WP_088220260.1

53. Acyl-[acyl-carrier-protein] synthetase  (n-C10:0) (AACPS8), EC 6.2.1.20
   Acyl carrier protein + ATP + Decanoate (n-C10:0) → AMP + Decanoyl-ACP (n-C10:0ACP) + Diphosphate  (cytosol)
   Genes: WP_088221484.1 or (WP_072568162.1 and WP_088221412.1)

54. Fatty-acyl-ACP hydrolase (FA100ACPHi), EC 3.1.2.21
   Decanoyl-ACP (n-C10:0ACP) + H2O → Acyl carrier protein + Decanoate (n-C10:0) + H+  (cytosol)
   Genes: WP_088220260.1

55. Acyl-[acyl-carrier-protein] synthetase  (n-C8:0) (AACPS9), EC 6.2.1.
   Acyl carrier protein + ATP + Octanoate (n-C8:0) → AMP + Octanoyl-ACP (n-C8:0ACP) + Diphosphate  (cytosol)
   Genes: WP_088221484.1 or (WP_072568162.1 and WP_088221412.1)

56. Fatty-acyl-ACP hydrolase (FA80ACPHi), EC 3.1.2.21
   H2O + Octanoyl-ACP (n-C8:0ACP) → Acyl carrier protein + H+ + Octanoate (n-C8:0)  (cytosol)
   Genes: WP_088220260.1

57. Enoyl-[acyl-carrier-protein] reductase (NADPH) (n-C16:1) (EAR161y), EC 1.3.1.10
   H+ + NADPH + Trans-3-cis-9-palmitoleoyl-[acyl-carrier protein] → Cis-hexadec-9-enoyl-[acyl-carrier protein] (n-C16:1) + NADP+  (cytosol)
   Genes: WP_072568604.1

58. Fatty-acyl-ACP hydrolase (FA141ACPHi), EC 3.1.2.14
   H2O + Cis-tetradec-7-enoyl-[acyl-carrier protein] (n-C14:1) → Acyl carrier protein + H+ + Tetradecenoate (n-C14:1)  (cytosol)
   Genes: WP_088220260.1

59. Enoyl-[acyl-carrier-protein] reductase (NADPH) (n-C16:0) (EAR160y), EC 1.3.1.10
   H+ + NADPH + Trans-Hexadec-2-enoyl-[acyl-carrier protein] → NADP+ + Palmitoyl-ACP (n-C16:0ACP)  (cytosol)
   Genes: WP_072568604.1

60. Enoyl-[acyl-carrier-protein] reductase (NADPH) (n-C14:0) (EAR140y), EC 2.3.1.86
   H+ + NADPH + Trans-Tetradec-2-enoyl-[acyl-carrier protein] → Myristoyl-ACP (n-C14:0ACP) + NADP+  (cytosol)
   Genes: WP_072568604.1

61. Enoyl-[acyl-carrier-protein] reductase (NADPH) (n-C12:0) (EAR120y), EC 2.3.1.86
   H+ + NADPH + Trans-Dodec-2-enoyl-[acyl-carrier protein] → Dodecanoyl-ACP (n-C12:0ACP) + NADP+  (cytosol)
   Genes: WP_072568604.1

62. Enoyl-[acyl-carrier-protein] reductase (NADPH) (n-C10:0) (EAR100y), EC 2.3.1.86
   H+ + NADPH + Trans-Dec-2-enoyl-[acyl-carrier protein] → Decanoyl-ACP (n-C10:0ACP) + NADP+  (cytosol)
   Genes: WP_072568604.1

63. Trans-2-decenoyl-ACP isomerase (T2DECAI)
   Trans-Dec-2-enoyl-[acyl-carrier protein] ⇌ Cis-dec-3-enoyl-[acyl-carrier protein] (n-C10:1)  (cytosol)
   Genes: WP_088219732.1

64. 3-oxoacyl-[acyl-carrier-protein] synthase (n-C12:1) (3OAS121), EC 2.3.1.41
   Cis-dec-3-enoyl-[acyl-carrier protein] (n-C10:1) + H+ + Malonyl-[acyl-carrier protein] → 3-oxo-cis-dodec-5-enoyl-[acyl-carrier protein] + Acyl carrier protein + CO2  (cytosol)
   Genes: WP_088219310.1 or WP_088221053.1 or WP_088221056.1

65. 3-oxoacyl-[acyl-carrier-protein] reductase (n-C12:1) (3OAR121), EC 1.1.1.100
   3-oxo-cis-dodec-5-enoyl-[acyl-carrier protein] + H+ + NADPH → (R)-3-hydroxy-cis-dodec-5-enoyl-[acyl-carrier protein] + NADP+  (cytosol)
   Genes: WP_088219014.1 or WP_088219643.1 or WP_088220501.1 or WP_088221941.1

66. 3-hydroxyacyl-[acyl-carrier-protein] dehydratase (n-C12:1) (3HAD121), EC 4.2.1.61
   (R)-3-hydroxy-cis-dodec-5-enoyl-[acyl-carrier protein] → H2O + Trans-3-cis-5-dodecenoyl-[acyl-carrier protein]  (cytosol)
   Genes: WP_006173598.1 or WP_088219732.1

67. Enoyl-[acyl-carrier-protein] reductase (NADH) (n-C12:1) (EAR121x), EC 1.3.1.9
   H+ + NADH + Trans-3-cis-5-dodecenoyl-[acyl-carrier protein] → Cis-dodec-5-enoyl-[acyl-carrier protein] (n-C12:1) + NAD+  (cytosol)
   Genes: WP_072568604.1 or WP_088221908.1

68. 3-oxoacyl-[acyl-carrier-protein] synthase (n-C14:1) (3OAS141), EC 2.3.1.41
   Cis-dodec-5-enoyl-[acyl-carrier protein] (n-C12:1) + H+ + Malonyl-[acyl-carrier protein] → 3-oxo-cis-myristol-7-eoyl-[acyl-carrier protein] + Acyl carrier protein + CO2  (cytosol)
   Genes: WP_088219310.1 or WP_088221053.1 or WP_088221056.1

69. 3-oxoacyl-[acyl-carrier-protein] reductase (n-C14:1) (3OAR141), EC 1.1.1.100
   3-oxo-cis-myristol-7-eoyl-[acyl-carrier protein] + H+ + NADPH → (R)-3-hydroxy-cis-myristol-7-eoyl-[acyl-carrier protein] + NADP+  (cytosol)
   Genes: WP_088219014.1 or WP_088219643.1 or WP_088220501.1 or WP_088221941.1

70. 3-hydroxyacyl-[acyl-carrier-protein] dehydratase (n-C14:1) (3HAD141), EC 4.2.1.61
   (R)-3-hydroxy-cis-myristol-7-eoyl-[acyl-carrier protein] → H2O + Trans-3-cis-7-myristoleoyl-[acyl-carrier protein]  (cytosol)
   Genes: WP_006173598.1 or WP_088219732.1

71. Enoyl-[acyl-carrier-protein] reductase (NADH) (n-C14:1) (EAR141x), EC 1.3.1.9
   H+ + NADH + Trans-3-cis-7-myristoleoyl-[acyl-carrier protein] → NAD+ + Cis-tetradec-7-enoyl-[acyl-carrier protein] (n-C14:1)  (cytosol)
   Genes: WP_072568604.1 or WP_088221908.1

72. Enoyl-[acyl-carrier-protein] reductase (NADPH) (n-C14:1) (EAR141y), EC 1.3.1.10
   H+ + NADPH + Trans-3-cis-7-myristoleoyl-[acyl-carrier protein] → NADP+ + Cis-tetradec-7-enoyl-[acyl-carrier protein] (n-C14:1)  (cytosol)
   Genes: WP_072568604.1

73. Enoyl-[acyl-carrier-protein] reductase (NADPH) (n-C12:1) (EAR121y), EC 1.3.1.10
   H+ + NADPH + Trans-3-cis-5-dodecenoyl-[acyl-carrier protein] → Cis-dodec-5-enoyl-[acyl-carrier protein] (n-C12:1) + NADP+  (cytosol)
   Genes: WP_072568604.1

74. Enoyl-[acyl-carrier-protein] reductase (NADPH) (n-C8:0) (EAR80y), EC 2.3.1.86
   H+ + NADPH + Trans-Oct-2-enoyl-[acyl-carrier protein] → NADP+ + Octanoyl-ACP (n-C8:0ACP)  (cytosol)
   Genes: WP_072568604.1

75. Enoyl-[acyl-carrier-protein] reductase (NADPH) (n-C6:0) (EAR60y), EC 2.3.1.86
   H+ + NADPH + Trans-Hex-2-enoyl-[acyl-carrier protein] → Hexanoyl-ACP (n-C6:0ACP) + NADP+  (cytosol)
   Genes: WP_072568604.1

76. Enoyl-[acyl-carrier-protein] reductase (NADPH) (n-C4:0) (EAR40y), EC 2.3.1.86
   But-2-enoyl-[acyl-carrier protein] + H+ + NADPH → Butyryl-ACP (n-C4:0ACP) + NADP+  (cytosol)
   Genes: WP_072568604.1

77. D-alanine-D-alanine ligase (reversible) (ALAALAr), EC 6.3.2.4
   2 D-Alanine + ATP ⇌ ADP + D-Alanyl-D-alanine + H+ + Phosphate  (cytosol)
   Genes: WP_088220285.1 or WP_088220809.1

78. UDP-N-acetylmuramoyl-L-alanyl-D-glutamyl-meso-2,6-diaminopimeloyl-D-alanyl-D-alanine synthetase (UGMDDS), EC 6.3.2.10
   D-Alanyl-D-alanine + ATP + UDP-N-acetylmuramoyl-L-alanyl-D-gamma-glutamyl-meso-2,6-diaminopimelate → ADP + H+ + Phosphate + UDP-N-acetylmuramoyl-L-alanyl-D-glutamyl-meso-2,6-diaminopimeloyl-D-alanyl-D-alanine  (cytosol)
   Genes: WP_088220803.1

79. Phospho-N-acetylmuramoyl-pentapeptide-transferase (meso-2,6-diaminopimelate) (PAPPT3), EC 2.7.8.13
   Undecaprenyl phosphate + UDP-N-acetylmuramoyl-L-alanyl-D-glutamyl-meso-2,6-diaminopimeloyl-D-alanyl-D-alanine → Undecaprenyl-diphospho-N-acetylmuramoyl-L-alanyl-D-glutamyl-meso-2,6-diaminopimeloyl-D-alanyl-D-alanine + UMP  (cytosol)
   Genes: WP_088220804.1

80. UDP-N-acetylglucosamine-N-acetylmuramyl-(pentapeptide)pyrophosphoryl-undecaprenol N-acetylglucosamine transferase (UAGPT3), EC 2.4.1.227
   UDP-N-acetyl-D-glucosamine + Undecaprenyl-diphospho-N-acetylmuramoyl-L-alanyl-D-glutamyl-meso-2,6-diaminopimeloyl-D-alanyl-D-alanine → H+ + Undecaprenyl-diphospho-N-acetylmuramoyl-(N-acetylglucosamine)-L-ala-D-glu-meso-2,6-diaminopimeloyl-D-ala-D-ala + UDP  (cytosol)
   Genes: WP_088220807.1

81. Ethanolamine ammonia-lyase (ETHAAL), EC 4.3.1.7
   Ethanolamine → Acetaldehyde + Ammonium  (cytosol)
   Genes: WP_088220299.1 and WP_088220300.1

82. Fatty-acid-CoA ligase (decanoate transport via vectoral Co-A coupling) (FACOAL100t2pp)
   ATP [cytosol] + CoA [cytosol] + Decanoate (n-C10:0) [periplasm] + H+ [periplasm] → AMP [cytosol] + Decanoyl-CoA (n-C10:0CoA) [cytosol] + H+ [cytosol] + Diphosphate [cytosol]
   Genes: WP_088218733.1

83. Fatty-acid-CoA thioesterase (decanoate) (FACOAE100), EC 3.1.2.2
   Decanoyl-CoA (n-C10:0CoA) + H2O → CoA + Decanoate (n-C10:0) + H+  (cytosol)
   Genes: WP_088220215.1

84. Fatty-acid-CoA ligase (dodecanoate transport via vectoral Co-A coupling) (FACOAL120t2pp)
   ATP [cytosol] + CoA [cytosol] + Dodecanoate (n-C12:0) [periplasm] + H+ [periplasm] → AMP [cytosol] + Dodecanoyl-CoA (n-C12:0CoA) [cytosol] + H+ [cytosol] + Diphosphate [cytosol]
   Genes: WP_088218733.1

85. Fatty-acid-CoA thioesterase (dodecanoate) (FACOAE120), EC 3.1.2.2
   Dodecanoyl-CoA (n-C12:0CoA) + H2O → CoA + Dodecanoate (n-C12:0) + H+  (cytosol)
   Genes: WP_088220215.1

86. Fatty-acid-CoA ligase (tetradecanoate transport via vectoral Co-A coupling) (FACOAL140t2pp)
   ATP [cytosol] + CoA [cytosol] + H+ [periplasm] + Tetradecanoate (n-C14:0) [periplasm] → AMP [cytosol] + H+ [cytosol] + Diphosphate [cytosol] + Tetradecanoyl-CoA (n-C14:0CoA) [cytosol]
   Genes: WP_088218733.1

87. Fatty-acid-CoA thioesterase (tetradecanoate) (FACOAE140), EC 3.1.2.2
   H2O + Tetradecanoyl-CoA (n-C14:0CoA) → CoA + H+ + Tetradecanoate (n-C14:0)  (cytosol)
   Genes: WP_088218641.1 or WP_088220215.1

88. Fatty-acid-CoA ligase (tetradecenoate transport via vectoral Co-A coupling) (FACOAL141t2pp)
   ATP [cytosol] + CoA [cytosol] + H+ [periplasm] + Tetradecenoate (n-C14:1) [periplasm] → AMP [cytosol] + H+ [cytosol] + Diphosphate [cytosol] + Tetradecenoyl-CoA (n-C14:1CoA) [cytosol]
   Genes: WP_088218733.1

89. Fatty-acid-CoA thioesterase (tetradecenoate) (FACOAE141)
   H2O + Tetradecenoyl-CoA (n-C14:1CoA) → CoA + H+ + Tetradecenoate (n-C14:1)  (cytosol)
   Genes: WP_088220215.1

90. Fatty-acid-CoA ligase (hexadecanoate transport via vectoral Co-A coupling) (FACOAL160t2pp)
   ATP [cytosol] + CoA [cytosol] + H+ [periplasm] + Hexadecanoate (n-C16:0) [periplasm] → AMP [cytosol] + H+ [cytosol] + Palmitoyl-CoA (n-C16:0CoA) [cytosol] + Diphosphate [cytosol]
   Genes: WP_088218733.1

91. Fatty-acid-CoA thioesterase (hexadecanoate) (FACOAE160), EC 3.1.2.22
   H2O + Palmitoyl-CoA (n-C16:0CoA) → CoA + H+ + Hexadecanoate (n-C16:0)  (cytosol)
   Genes: WP_088218641.1 or WP_088220215.1

92. Fatty-acid-CoA ligase (hexadecenoate transport via vectoral Co-A coupling) (FACOAL161t2pp)
   ATP [cytosol] + CoA [cytosol] + H+ [periplasm] + Hexadecenoate (n-C16:1) [periplasm] → AMP [cytosol] + H+ [cytosol] + Hexadecenoyl-CoA (n-C16:1CoA) [cytosol] + Diphosphate [cytosol]
   Genes: WP_088218733.1

93. Fatty-acid-CoA thioesterase (hexadecenoate) (FACOAE161)
   H2O + Hexadecenoyl-CoA (n-C16:1CoA) → CoA + H+ + Hexadecenoate (n-C16:1)  (cytosol)
   Genes: WP_088218641.1 or WP_088220215.1

94. Fatty-acid-CoA ligase (octadecanoate transport via vectoral Co-A coupling) (FACOAL180t2pp)
   ATP [cytosol] + CoA [cytosol] + H+ [periplasm] + Octadecanoate (n-C18:0) [periplasm] → AMP [cytosol] + H+ [cytosol] + Diphosphate [cytosol] + Stearoyl-CoA (n-C18:0CoA) [cytosol]
   Genes: WP_088218733.1

95. Fatty-acid-CoA thioesterase (octadecanoate) (FACOAE180), EC 3.1.2.2
   H2O + Stearoyl-CoA (n-C18:0CoA) → CoA + H+ + Octadecanoate (n-C18:0)  (cytosol)
   Genes: WP_088220215.1

96. Fatty-acid-CoA ligase (octadecenoate transport via vectoral Co-A coupling) (FACOAL181t2pp)
   ATP [cytosol] + CoA [cytosol] + H+ [periplasm] + Octadecenoate (n-C18:1) [periplasm] → AMP [cytosol] + H+ [cytosol] + Octadecenoyl-CoA (n-C18:1CoA) [cytosol] + Diphosphate [cytosol]
   Genes: WP_088218733.1

97. Fatty-acid-CoA thioesterase (octadecenoate) (FACOAE181)
   H2O + Octadecenoyl-CoA (n-C18:1CoA) → CoA + H+ + Octadecenoate (n-C18:1)  (cytosol)
   Genes: WP_088220215.1

98. Fatty-acid-CoA ligase (hexanoate transport via vectoral Co-A coupling) (FACOAL60t2pp)
   ATP [cytosol] + CoA [cytosol] + H+ [periplasm] + Hexanoate (n-C6:0) [periplasm] → AMP [cytosol] + H+ [cytosol] + Hexanoyl-CoA (n-C6:0CoA) [cytosol] + Diphosphate [cytosol]
   Genes: WP_088218733.1

99. Fatty-acid-CoA thioesterase (hexanoate) (FACOAE60)
   H2O + Hexanoyl-CoA (n-C6:0CoA) → CoA + H+ + Hexanoate (n-C6:0)  (cytosol)
   Genes: WP_088220215.1

100. Fatty-acid-CoA ligase (octanoate transport via vectoral Co-A coupling) (FACOAL80t2pp)
   ATP [cytosol] + CoA [cytosol] + H+ [periplasm] + Octanoate (n-C8:0) [periplasm] → AMP [cytosol] + H+ [cytosol] + Octanoyl-CoA (n-C8:0CoA) [cytosol] + Diphosphate [cytosol]
   Genes: WP_088218733.1

101. Fatty-acid-CoA thioesterase (octanoate) (FACOAE80)
   H2O + Octanoyl-CoA (n-C8:0CoA) → CoA + H+ + Octanoate (n-C8:0)  (cytosol)
   Genes: WP_088220215.1

102. Glucosamine-1-phosphate N-acetyltransferase (G1PACT), EC 2.3.1.157
   Acetyl-CoA + D-Glucosamine 1-phosphate → N-Acetyl-D-glucosamine 1-phosphate + CoA + H+  (cytosol)
   Genes: WP_088220296.1 or WP_088221271.1

103. UDP-N-acetylglucosamine diphosphorylase (UAGDP), EC 2.7.7.23
   N-Acetyl-D-glucosamine 1-phosphate + H+ + UTP → Diphosphate + UDP-N-acetyl-D-glucosamine  (cytosol)
   Genes: WP_088220296.1 or WP_088221271.1

104. UDP-N-acetylglucosamine:undecaprenylphosphate N-acetylglucosamine -1-phosphate transferase (ACGAMT)
   UDP-N-acetyl-D-glucosamine + Undecaprenyl phosphate → UMP + Undecaprenyl diphospho N-acetyl-glucosamine  (cytosol)
   Genes: WP_088221137.1

105. UDP-N-acetyl-D-mannosaminuronic acid transferase (ACMAMUT), EC 2.4.1.180
   UDP-N-acetyl-D-mannosaminouronate + Undecaprenyl diphospho N-acetyl-glucosamine → H+ + UDP + Undecaprenyl-diphospho-N-acetylglucosamine-N-acetylmannosaminuronate  (cytosol)
   Genes: WP_088221128.1

106. DTDP-N-4-acetamido-4,6-dideoxy-D-galactose transferase (AADDGT), EC 2.4.1.325
   DTDP-4-acetamido-4,6-dideoxy-D-galactose + Undecaprenyl-diphospho-N-acetylglucosamine-N-acetylmannosaminuronate → DTDP + H+ + Undecaprenyl-diphospho N-acetylglucosamine-N-acetylmannosaminuronate-N-acetamido-4,6-dideoxy-D-galactose  (cytosol)
   Genes: WP_088221129.1 or WP_088221130.1

107. UDP-N-acetylglucosamine 2-epimerase (UAG2E), EC 5.1.3.14
   UDP-N-acetyl-D-glucosamine ⇌ UDP-N-acetyl-D-mannosamine  (cytosol)
   Genes: WP_088221135.1

108. UDP-N-acetyl-D-mannosamine oxidoreductase (UACMAMO), EC 1.1.1.336
   H2O + 2 NAD+ + UDP-N-acetyl-D-mannosamine → 3 H+ + 2 NADH + UDP-N-acetyl-D-mannosaminouronate  (cytosol)
   Genes: WP_088221134.1

109. UDP-N-acetylglucosamine 1-carboxyvinyltransferase (UAGCVT), EC 2.5.1.7
   Phosphoenolpyruvate + UDP-N-acetyl-D-glucosamine → Phosphate + UDP-N-acetyl-3-O-(1-carboxyvinyl)-D-glucosamine  (cytosol)
   Genes: WP_072569577.1

110. UDP-N-acetylenolpyruvoylglucosamine reductase (UAPGR), EC 1.3.1.98
   H+ + NADPH + UDP-N-acetyl-3-O-(1-carboxyvinyl)-D-glucosamine → NADP+ + UDP-N-acetylmuramate  (cytosol)
   Genes: WP_088222464.1

111. UDP-N-acetylmuramoyl-L-alanine synthetase (UAMAS), EC 6.3.2.8
   L-Alanine + ATP + UDP-N-acetylmuramate → ADP + H+ + Phosphate + UDP-N-acetylmuramoyl-L-alanine  (cytosol)
   Genes: WP_088220808.1

112. UDP-N-acetylmuramoyl-L-alanyl-D-glutamate synthetase (UAMAGS), EC 6.3.2.9
   ATP + D-Glutamate + UDP-N-acetylmuramoyl-L-alanine → ADP + H+ + Phosphate + UDP-N-acetylmuramoyl-L-alanyl-D-glutamate  (cytosol)
   Genes: WP_088220805.1

113. UDP-N-acetylmuramoyl-L-alanyl-D-glutamyl-meso-2,6-diaminopimelate synthetase (UAAGDS), EC 6.3.2.13
   Meso-2,6-Diaminoheptanedioate + ATP + UDP-N-acetylmuramoyl-L-alanyl-D-glutamate → ADP + H+ + Phosphate + UDP-N-acetylmuramoyl-L-alanyl-D-gamma-glutamyl-meso-2,6-diaminopimelate  (cytosol)
   Genes: WP_088220802.1

114. Glucose-1-phosphate thymidylyltransferase (G1PTT), EC 2.7.7.24
   DTTP + D-Glucose 1-phosphate + H+ → DTDPglucose + Diphosphate  (cytosol)
   Genes: WP_088219101.1

115. DTDPglucose 4,6-dehydratase (TDPGDH), EC 4.2.1.46
   DTDPglucose → DTDP-4-dehydro-6-deoxy-D-glucose + H2O  (cytosol)
   Genes: WP_088219294.1 or WP_088219518.1

116. DTDP-4-amino-4,6-dideoxy-D-glucose transaminase (TDPAGTA), EC 2.6.1.59
   DTDP-4-dehydro-6-deoxy-D-glucose + L-Glutamate → 2-Oxoglutarate + DTDP-4-amino-4,6-dideoxy-D-galactose  (cytosol)
   Genes: WP_088221132.1

117. DTDP-4-amino-4,6-dideoxy-D-glucose acetyltransferase (TDPADGAT), EC 2.3.1.210
   Acetyl-CoA + DTDP-4-amino-4,6-dideoxy-D-galactose → CoA + DTDP-4-acetamido-4,6-dideoxy-D-galactose + H+  (cytosol)
   Genes: WP_088221133.1

118. DTDP-4-dehydrorhamnose 3,5-epimerase (TDPDRE), EC 5.1.3.13
   DTDP-4-dehydro-6-deoxy-D-glucose → DTDP-4-dehydro-6-deoxy-L-mannose  (cytosol)

119. DTDP-4-dehydrorhamnose reductase (TDPDRR), EC 1.1.1.133
   DTDP-4-dehydro-6-deoxy-L-mannose + H+ + NADPH → DTDP-L-rhamnose + NADP+  (cytosol)

120. UTP-glucose-1-phosphate uridylyltransferase (irreversible) (GALUi), EC 2.7.7.9
   D-Glucose 1-phosphate + H+ + UTP → Diphosphate + UDPglucose  (cytosol)
   Genes: WP_088218653.1 or WP_088219102.1

121. UDPglucose 6-dehydrogenase (UDPGD), EC 1.1.1.22
   H2O + 2 NAD+ + UDPglucose → 3 H+ + 2 NADH + UDP-D-glucuronate  (cytosol)
   Genes: WP_088219092.1

122. Glutamine-fructose-6-phosphate transaminase (GF6PTA), EC 2.6.1.16
   D-Fructose 6-phosphate + L-Glutamine → D-Glucosamine 6-phosphate + L-Glutamate  (cytosol)
   Genes: WP_088220082.1 or WP_088221270.1

123. Phosphoglucosamine mutase (PGAMT), EC 5.4.2.10
   D-Glucosamine 1-phosphate ⇌ D-Glucosamine 6-phosphate  (cytosol)
   Genes: WP_088221689.1

124. Glutamate racemase (GLUR), EC 5.1.1.3
   D-Glutamate ⇌ L-Glutamate  (cytosol)
   Genes: WP_088222111.1

125. Myo-inositol 1-phosphatase (MI1PP), EC 3.1.3.25
   H2O + 1D-myo-Inositol 1-phosphate → Myo-Inositol + Phosphate  (cytosol)
   Genes: WP_088219425.1

126. Phospholipase A (phosphatidylglycerol) (PLIPA1)
   H2O + 0.02 Phosphatidylglycerol (Ecoli) → H+ + 0.36 Hexadecanoate (n-C16:0) + 0.07 Hexadecenoate (n-C16:1) + 0.5 Octadecenoate (n-C18:1) + 0.02 Tetradecanoate (n-C14:0) + 0.05 Tetradecenoate (n-C14:1) + 0.02 Acyl-glycerophosphoglycerol (E.coli)  (cytosol)
   Genes: WP_088221114.1

127. Lysophospholipase L (acyl-glycerophosphoglycerol) (LPLIPA1)
   H2O + 0.02 Acyl-glycerophosphoglycerol (E.coli) → Glycerophosphoglycerol + H+ + 0.36 Hexadecanoate (n-C16:0) + 0.07 Hexadecenoate (n-C16:1) + 0.5 Octadecenoate (n-C18:1) + 0.02 Tetradecanoate (n-C14:0) + 0.05 Tetradecenoate (n-C14:1)  (cytosol)
   Genes: WP_088221109.1

128. Phosphlipase A (phosphatidylethanolamine) (PLIPA2)
   H2O + 0.02 Phosphatidylethanolamine (ecoli) → H+ + 0.36 Hexadecanoate (n-C16:0) + 0.07 Hexadecenoate (n-C16:1) + 0.5 Octadecenoate (n-C18:1) + 0.02 Tetradecanoate (n-C14:0) + 0.05 Tetradecenoate (n-C14:1) + 0.02 Acyl-glycerophosphoethanolamine (E.coli)  (cytosol)
   Genes: WP_088221114.1

129. Lysophospholipase L (acyl-glycerophosphoethanolamine) (LPLIPA2)
   H2O + 0.02 Acyl-glycerophosphoethanolamine (E.coli) → Sn-Glycero-3-phosphoethanolamine + H+ + 0.36 Hexadecanoate (n-C16:0) + 0.07 Hexadecenoate (n-C16:1) + 0.5 Octadecenoate (n-C18:1) + 0.02 Tetradecanoate (n-C14:0) + 0.05 Tetradecenoate (n-C14:1)  (cytosol)
   Genes: WP_088221109.1

130. Undecaprenyl-diphosphatase (UDCPDP)
   H2O + Undecaprenyl diphosphate → H+ + Phosphate + Undecaprenyl phosphate  (cytosol)
   Genes: WP_088218616.1 or WP_088219821.1 or WP_088221802.1

131. Undecaprenyl-diphosphatase (periplasm) (UDCPDPpp)
   H2O + Undecaprenyl diphosphate → H+ + Phosphate + Undecaprenyl phosphate  (periplasm)
   Genes: WP_088218616.1 or WP_088219821.1 or WP_088221802.1

132. GDP-mannose mannosyl hydrolase (GDPMNH)
   GDP-D-mannose + H2O → GDP + H+ + D-Mannose  (cytosol)
   Genes: WP_088219112.1

133. GDP-mannose phyrophosphatase (GDPMNP), EC 3.6.1.21
   GDP-D-mannose + H2O → GMP + 2 H+ + D-Mannose 1-phosphate  (cytosol)
   Genes: WP_088219355.1

134. Mannose-1-phosphate guanylyltransferase (GDP) (MAN1PT2), EC 2.7.7.22
   GDP + H+ + D-Mannose 1-phosphate → GDP-D-mannose + Phosphate  (cytosol)
   Genes: WP_088219110.1